MTMR10
Organism: Homo sapiens
Evidence: text mining, prediction, high-throughput screens or automatic expansion of pathway diagrams; not curated as such by hand
Identifier: Q9NXD2
Protein name: Myotubularin-related protein 10

Text-mined or predicted regulation:
- Transcription factors without a cited paper, each regulates transcription of MTMR10: E2F4, HNF4A, SPI1 [PAZAR, DoRothEA confidence D]